Aromatic amino acid biosynthesis in Aurantiacibacter gangjinensis JCM 15420

Genome GCF_001886695.1 (Alphaproteobacteria); 17 of 23 orthologous groups present.

- AroG2, 3-deoxy-D-arabino-heptulosonate 7-phosphate (DAHP) synthase (COG3200; EC 2.5.1.54): BMF35_RS07245 (WP_047005368.1, 459 aa)
  D-erythrose 4-phosphate + phosphoenolpyruvate + H2O = 7-phospho-2-dehydro-3-deoxy-D-arabino-heptonate + phosphate
- AroB, 3-dehydroquinate synthetase (COG0337; EC 4.2.3.4): BMF35_RS10585 (WP_047005911.1, 369 aa)
  7-phospho-2-dehydro-3-deoxy-D-arabino-heptonate = 3-dehydroquinate + phosphate
- AroQ, 3-dehydroquinate dehydratase (COG0757; EC 4.2.1.10): BMF35_RS11265 (WP_047006016.1, 144 aa)
  3-dehydroquinate = 3-dehydroshikimate + H2O
- AroE, Shikimate 5-dehydrogenase (COG0169; EC 1.1.1.25): BMF35_RS03385 (WP_047006917.1, 287 aa)
  shikimate + NADP(+) = 3-dehydroshikimate + NADPH + H(+)
- AroK, Shikimate kinase (COG0703; EC 2.7.1.71): BMF35_RS10580 (WP_071961208.1, 192 aa)
  shikimate + ATP = 3-phosphoshikimate + ADP + H(+)
- AroA, 5-enolpyruvylshikimate-3-phosphate synthase (COG0128; EC 2.5.1.19): BMF35_RS08235 (WP_047006444.1, 445 aa)
  3-phosphoshikimate + phosphoenolpyruvate = 5-O-(1-carboxyvinyl)-3-phosphoshikimate + phosphate
- AroC, Chorismate synthase (COG0082; EC 4.2.3.5): BMF35_RS12305 (WP_047007826.1, 360 aa)
  5-O-(1-carboxyvinyl)-3-phosphoshikimate = chorismate + phosphate
- PheA, Chorismate mutase (COG1605; EC 5.4.99.5): BMF35_RS09150 (WP_047005672.1, 105 aa), BMF35_RS11140 (WP_047005995.1, 97 aa)
  chorismate = prephenate
- PheA2, Prephenate dehydratase (COG0077; EC 4.2.1.51): BMF35_RS12430 (WP_047007919.1, 302 aa)
  prephenate + H(+) = 3-phenylpyruvate + CO2 + H2O
- TyrA, Prephenate dehydrogenase (COG0287; EC 1.3.1.12): BMF35_RS04745 (WP_047007124.1, 302 aa)
  prephenate + NAD(+) = 3-(4-hydroxyphenyl)pyruvate + CO2 + NADH
- TrpE, Anthranilate/para-aminobenzoate synthases component I (COG0147): BMF35_RS02285 (WP_047006747.1, 597 aa), BMF35_RS09930 (WP_047005803.1, 503 aa)
- PabA, Anthranilate/para-aminobenzoate synthase component II (glutamine amidotransferase) (COG0512): BMF35_RS09945 (WP_047005806.1, 204 aa)
- TrpD, Anthranilate phosphoribosyltransferase glycosyltransferase domain (COG0547; EC 2.4.2.18): BMF35_RS09950 (WP_047006501.1, 330 aa)
  N-(5-phospho-beta-D-ribosyl)anthranilate + diphosphate = 5-phospho-alpha-D-ribose 1-diphosphate + anthranilate
- TrpF, Phosphoribosylanthranilate isomerase (COG0135; EC 5.3.1.24): BMF35_RS08110 (WP_047005510.1, 216 aa)
  N-(5-phospho-beta-D-ribosyl)anthranilate = 1-(2-carboxyphenylamino)-1-deoxy-D-ribulose 5-phosphate
- TrpC, Indole-3-glycerol phosphate synthase (COG0134; EC 4.1.1.48): BMF35_RS09955 (WP_047005807.1, 262 aa)
  1-(2-carboxyphenylamino)-1-deoxy-D-ribulose 5-phosphate + H(+) = (1S,2R)-1-C-(indol-3-yl)glycerol 3-phosphate + CO2 + H2O
- TrpA, Tryptophan synthase alpha chain (COG0159; EC 4.2.1.20): BMF35_RS08095 (WP_047005507.1, 259 aa)
  (1S,2R)-1-C-(indol-3-yl)glycerol 3-phosphate + L-serine = D-glyceraldehyde 3-phosphate + L-tryptophan + H2O
- TrpB, Tryptophan synthase beta chain (COG0133; EC 4.2.1.20): BMF35_RS08105 (WP_236781501.1, 394 aa)
  (1S,2R)-1-C-(indol-3-yl)glycerol 3-phosphate + L-serine = D-glyceraldehyde 3-phosphate + L-tryptophan + H2O
Not found in this genome: AroGA (COG2876), AroG1 (COG0722), AroD (COG0710), AroK2 (COG1685), AroH (COG4401), TrpB2 (COG1350)
